Cornified envelope formation - Rhodococcus pseudokoreensis
KEGG pathway rpsk04382
Organism: Rhodococcus pseudokoreensis (Prokaryotes > Bacteria > Actinomycetota > Rhodococcus)
Projected from a reference pathway through KEGG orthologs, so not all of it need apply to this organism.
Class: Organismal Systems > Development and regeneration

## Genes
- JWS13_32215: aminotransferase class I/II-fold pyridoxal phosphate-dependent enzyme [K00654; EC 2.3.1.50]
- JWS13_31995: aromatic amino acid lyase [K01745; EC 4.3.1.3]
- hutH (JWS13_34610): histidine ammonia-lyase [K01745; EC 4.3.1.3]
- hutH (JWS13_39550): histidine ammonia-lyase [K01745; EC 4.3.1.3]
- JWS13_43005: aromatic amino acid lyase [K01745; EC 4.3.1.3]
